Pathway: Pentose and glucuronate interconversions - Ruminiclostridium papyrosolvens
KEGG pathway rpay00040
Organism: Ruminiclostridium papyrosolvens (Prokaryotes > Bacteria > Clostridia > Ruminiclostridium)
Genes are placed on KEGG's reference pathway by orthology. The organism may not use every step.
Class: Metabolism > Carbohydrate metabolism

Glucuronate degradation, glucuronate => pyruvate + glyceraldehyde-3P (module M00061, complete in this genome)
1. D-Glucuronate <=> D-Fructuronate (R01482, EC 5.3.1.12). Catalysed by glucuronate isomerase: uxaC (P0092_01190).
2. D-Fructuronate <=> D-Mannonate. D-Mannonate + NAD+ <=> D-Fructuronate + NADH + H+ (R02454, EC 1.1.1.57). Catalysed by fructuronate reductase: P0092_00705, P0092_18465.
3. D-Mannonate <=> 2-Dehydro-3-deoxy-D-gluconate. D-Mannonate <=> 2-Dehydro-3-deoxy-D-gluconate + H2O (R05606, EC 4.2.1.8). Catalysed by mannonate dehydratase: uxuA (P0092_00710), uxuA (P0092_18470).
4. 2-Dehydro-3-deoxy-D-gluconate <=> 2-Dehydro-3-deoxy-6-phospho-D-gluconate. ATP + 2-Dehydro-3-deoxy-D-gluconate <=> ADP + 2-Dehydro-3-deoxy-6-phospho-D-gluconate (R01541, EC 2.7.1.45). Catalysed by 2-dehydro-3-deoxygluconokinase: P0092_20645.
5. 2-Dehydro-3-deoxy-6-phospho-D-gluconate <=> Pyruvate + D-Glyceraldehyde 3-phosphate. 2-Dehydro-3-deoxy-6-phospho-D-gluconate <=> D-Glyceraldehyde 3-phosphate + Pyruvate (R05605, EC 4.1.2.14). Catalysed by 2-dehydro-3-deoxyphosphogluconate aldolase / (4S)-4-hydroxy-2-oxoglutarate aldolase: P0092_20650.

Further reactions
* D-Glucuronate <=> L-Gulonate. L-Gulonate + NADP+ <=> D-Glucuronate + NADPH + H+ (R01481, EC 1.1.1.2). Catalysed by alcohol dehydrogenase (NADP+): P0092_06375.
* Xylitol <=> D-Xylulose. Xylitol + NAD+ <=> D-Xylulose + NADH + H+ (R01896, EC 1.1.1.14). Catalysed by L-iditol 2-dehydrogenase: P0092_06365, P0092_14610.
* D-Xylulose <=> D-Xylulose 5-phosphate. ATP + D-Xylulose <=> ADP + D-Xylulose 5-phosphate (R01639, EC 2.7.1.17). Catalysed by xylulokinase: P0092_03310, P0092_08370, xylB (P0092_21695).
* Pectin => Pectate. Pectin + n H2O <=> n Methanol + Pectate (R02362, EC 3.1.1.11). Catalysed by pectinesterase: P0092_05225.
* D-Glucose 1-phosphate => UDP-glucose. UTP + D-Glucose 1-phosphate <=> Diphosphate + UDP-glucose (R00289, EC 2.7.7.9). Catalysed by UTP--glucose-1-phosphate uridylyltransferase: galU (P0092_21495).
* D-Galacturonate <=> D-Tagaturonate (R01983, EC 5.3.1.12). Catalysed by glucuronate isomerase: uxaC.
* 2-Dehydro-3-deoxy-D-xylonate <=> Pyruvate. 2-Dehydro-3-deoxy-D-xylonate <=> Pyruvate + Glycolaldehyde (R01782, EC 4.1.2.28). Catalysed by 2-dehydro-3-deoxy-D-pentonate aldolase: P0092_05435.
* D-Xylose <=> D-Xylulose (R01432, EC 5.3.1.5). Catalysed by xylose isomerase: xylA (P0092_21685).
* D-Xylulose <=> D-Lyxose (R01898, EC 5.3.1.15). Catalysed by D-lyxose ketol-isomerase: P0092_01875.
* D-Ribulose 5-phosphate <=> D-Xylulose 5-phosphate (R01529, EC 5.1.3.1). Catalysed by ribulose-phosphate 3-epimerase: rpe (P0092_10710).
* D-Ribulose <=> D-Ribulose 5-phosphate. ATP + D-Ribulose <=> ADP + D-Ribulose 5-phosphate (R01526, EC 2.7.1.16). Catalysed by L-ribulokinase: P0092_17435; ribulokinase: P0092_06360.
* D-Ribulose 1-phosphate <=> Glycerone phosphate + Glycolaldehyde (R12696, EC 4.1.2.17). Catalysed by L-fuculose-phosphate aldolase: P0092_03320, P0092_05560.
* L-Ribulose <=> L-Ribulose 5-phosphate. ATP + L-Ribulose <=> ADP + L-Ribulose 5-phosphate (R02439, EC 2.7.1.16). Catalysed by L-ribulokinase: P0092_17435; ribulokinase: P0092_06360.
* L-Ribulose 5-phosphate <=> D-Xylulose 5-phosphate (R05850, EC 5.1.3.4). Catalysed by L-ribulose-5-phosphate 4-epimerase: araD (P0092_21890).

Modules complete in this genome
* Glucuronate degradation, glucuronate => pyruvate + glyceraldehyde-3P (M00061)
